# Propanoate metabolism - Streptomyces microflavus
KEGG pathway sfi00640
Organism: Streptomyces microflavus (Prokaryotes > Bacteria > Actinomycetota > Streptomyces)
Derived from the reference map by orthology, which does not show that the pathway is active here.
Class: Metabolism > Carbohydrate metabolism

Propanoyl-CoA metabolism, propanoyl-CoA => succinyl-CoA (module M00741, complete in this genome):
Step 1: Propanoyl-CoA => (S)-Methylmalonyl-CoA. ATP + Propanoyl-CoA + HCO3- <=> ADP + Orthophosphate + (S)-Methylmalonyl-CoA (R01859, EC 6.4.1.3). Catalysed by acetyl-CoA/propionyl-CoA/long-chain acyl-CoA carboxylase, biotin carboxylase, biotin carboxyl carrier protein: SFUL_3998, SFUL_4725; propionyl-CoA/long-chain acyl-CoA carboxylase carboxyl transferase subunit: SFUL_4730; acyl-CoA carboxylase epsilon subunit: SFUL_4729.
Step 2: (S)-Methylmalonyl-CoA <=> (R)-Methylmalonyl-CoA. (R)-Methylmalonyl-CoA <=> (S)-Methylmalonyl-CoA (R02765, EC 5.1.99.1). Catalysed by methylmalonyl-CoA/ethylmalonyl-CoA epimerase: SFUL_5193.
Step 3: (R)-Methylmalonyl-CoA <=> Succinyl-CoA (R00833, EC 5.4.99.2). Catalysed by methylmalonyl-CoA mutase: SFUL_381, SFUL_382.

Further reactions:
  Propanoyl-CoA <=> Propenoyl-CoA. Propanoyl-CoA + Oxygen <=> Propenoyl-CoA + Hydrogen peroxide (R12356, EC 1.3.3.6). Catalysed by acyl-CoA oxidase: SFUL_2327, SFUL_504, SFUL_531, SFUL_736.
  Propenoyl-CoA <=> 3-Hydroxypropionyl-CoA. 3-Hydroxypropionyl-CoA <=> Propenoyl-CoA + H2O (R03045, EC 4.2.1.17). Catalysed by enoyl-CoA hydratase: SFUL_5253, SFUL_6262; 3-hydroxyacyl-CoA dehydrogenase / enoyl-CoA hydratase / 3-hydroxybutyryl-CoA epimerase: SFUL_6502.
  3-Oxopropanoate => Acetyl-CoA. 3-Oxopropanoate + CoA + NAD+ <=> Acetyl-CoA + CO2 + NADH + H+ (R00705, EC 1.2.1.18, 1.2.1.27). Catalysed by malonate-semialdehyde dehydrogenase (acetylating) / methylmalonate-semialdehyde dehydrogenase: SFUL_2275, SFUL_6266.
  3-Oxopropanoate => Acetyl-CoA. 3-Oxopropanoate + CoA + NADP+ <=> Acetyl-CoA + CO2 + NADPH + H+ (R00706, EC 1.2.1.18). Catalysed by malonate-semialdehyde dehydrogenase (acetylating) / methylmalonate-semialdehyde dehydrogenase: SFUL_2275, SFUL_6266.
  (Z)-But-2-ene-1,2,3-tricarboxylate <=> (2S,3R)-3-Hydroxybutane-1,2,3-tricarboxylate. (2S,3R)-3-Hydroxybutane-1,2,3-tricarboxylate <=> (Z)-But-2-ene-1,2,3-tricarboxylate + H2O (R04425, EC 4.2.1.99). Catalysed by aconitate hydratase A / 2-methylisocitrate dehydratase: SFUL_5967.
  (2S,3R)-3-Hydroxybutane-1,2,3-tricarboxylate <=> Succinate. (2S,3R)-3-Hydroxybutane-1,2,3-tricarboxylate <=> Pyruvate + Succinate (R00409, EC 4.1.3.30). Catalysed by isocitrate/methylisocitrate lyase: SFUL_402.
  Propanoyl-CoA <=> Propionyladenylate. Propionyladenylate + CoA <=> AMP + Propanoyl-CoA (R00926, EC 6.2.1.1). Catalysed by acetyl-CoA synthetase: SFUL_3153, SFUL_6139.
  Propionyladenylate <=> Propanoate. ATP + Propanoate <=> Diphosphate + Propionyladenylate (R01354, EC 6.2.1.1). Catalysed by acetyl-CoA synthetase: SFUL_3153, SFUL_6139.
  Propanoate <=> Propanoyl-CoA. ATP + Propanoate + CoA <=> ADP + Orthophosphate + Propanoyl-CoA (R00920, EC 6.2.1.13). Catalysed by acetate---CoA ligase (ADP-forming): SFUL_4312.
  Propanoyl phosphate <=> Propanoyl-CoA. Propanoyl-CoA + Orthophosphate <=> Propanoyl phosphate + CoA (R00921, EC 2.3.1.8). Catalysed by phosphate acetyltransferase: SFUL_5228.
  Thiamin diphosphate + 2-Oxobutanoate => 2-(alpha-Hydroxypropyl)thiamine diphosphate. 2-Oxobutanoate + Thiamin diphosphate <=> 2-(alpha-Hydroxypropyl)thiamine diphosphate + CO2 (R10996, EC 1.2.4.4). Catalysed by 2-oxoisovalerate dehydrogenase E1 component subunit alpha: SFUL_3475, SFUL_3492; 2-oxoisovalerate dehydrogenase E1 component subunit beta: SFUL_3474, SFUL_3491.
  2-(alpha-Hydroxypropyl)thiamine diphosphate + Enzyme N6-(lipoyl)lysine <=> Enzyme N6-(S-propyldihydrolipoyl)lysine + Thiamin diphosphate (R10997, EC 1.2.4.4). Catalysed by 2-oxoisovalerate dehydrogenase E1 component subunit alpha: SFUL_3475, SFUL_3492; 2-oxoisovalerate dehydrogenase E1 component subunit beta: SFUL_3474, SFUL_3491.
  Enzyme N6-(S-propyldihydrolipoyl)lysine => Enzyme N6-(dihydrolipoyl)lysine + Propanoyl-CoA. Propanoyl-CoA + Enzyme N6-(dihydrolipoyl)lysine <=> CoA + Enzyme N6-(S-propyldihydrolipoyl)lysine (R10998, EC 2.3.1.168). Catalysed by 2-oxoisovalerate dehydrogenase E2 component (dihydrolipoyl transacylase): SFUL_3473, SFUL_3490.
  Enzyme N6-(dihydrolipoyl)lysine => Enzyme N6-(lipoyl)lysine. Enzyme N6-(dihydrolipoyl)lysine + NAD+ <=> Enzyme N6-(lipoyl)lysine + NADH + H+ (R07618, EC 1.8.1.4). Catalysed by dihydrolipoyl dehydrogenase: SFUL_1749.
  Propanoate <=> Propanoyl phosphate. ATP + Propanoate <=> ADP + Propanoyl phosphate (R01353, EC 2.7.2.1). Catalysed by acetate kinase: SFUL_5227.
  beta-Alanine <=> 3-Oxopropanoate. beta-Alanine + 2-Oxoglutarate <=> 3-Oxopropanoate + L-Glutamate (R00908, EC 2.6.1.19). Catalysed by 4-aminobutyrate aminotransferase: SFUL_6246; 4-aminobutyrate aminotransferase / (S)-3-amino-2-methylpropionate transaminase / 5-aminovalerate transaminase: SFUL_5607.
  Acetyl-CoA => Malonyl-CoA. ATP + Acetyl-CoA + HCO3- <=> ADP + Orthophosphate + Malonyl-CoA (R00742, EC 6.4.1.2). Catalysed by acetyl-CoA/propionyl-CoA/long-chain acyl-CoA carboxylase, biotin carboxylase, biotin carboxyl carrier protein: SFUL_3998, SFUL_4725.
  (S)-Methylmalonate semialdehyde => Propanoyl-CoA. (S)-Methylmalonate semialdehyde + CoA + NAD+ <=> Propanoyl-CoA + CO2 + NADH + H+ (R00935, EC 1.2.1.27). Catalysed by malonate-semialdehyde dehydrogenase (acetylating) / methylmalonate-semialdehyde dehydrogenase: SFUL_2275, SFUL_6266.
  Succinate <=> Succinyl-CoA. ATP + Succinate + CoA <=> ADP + Orthophosphate + Succinyl-CoA (R00405, EC 6.2.1.5). Catalysed by succinyl-CoA synthetase alpha subunit: SFUL_4611; succinyl-CoA synthetase beta subunit: SFUL_4610.

Compounds on the reference map, across all species:
Acetyl-CoA; Oxaloacetate; Succinate; Thiamin diphosphate; Malonyl-CoA; Succinyl-CoA; beta-Alanine; Propanoyl-CoA; 2-Oxobutanoate; Glycerone phosphate; Propanoate; (S)-Lactate; 3-Oxopropanoate; (S)-Lactaldehyde; Propanal; Acrylic acid; Methylglyoxal; Propane-1,2-diol; (S)-Methylmalonyl-CoA; Propynoate; Lactoyl-CoA; Propenoyl-CoA; 3-Hydroxypropanoate; (R)-Methylmalonyl-CoA; Methylmalonate; 2-Methylcitrate; beta-Alanyl-CoA; Propanoyl phosphate; (Z)-But-2-ene-1,2,3-tricarboxylate; (2S,3R)-3-Hydroxybutane-1,2,3-tricarboxylate; Hydroxyacetone; 3-Hydroxypropionyl-CoA; Propane-1-ol; Propionyladenylate; 2-Hydroxybutanoic acid; 3-Oxopropionyl-CoA; (S)-Methylmalonate semialdehyde; Enzyme N6-(lipoyl)lysine; Enzyme N6-(dihydrolipoyl)lysine; 2-(alpha-Hydroxypropyl)thiamine diphosphate; Enzyme N6-(S-propyldihydrolipoyl)lysine; 2-Methyl-trans-aconitate

Modules complete in this genome:
  Propanoyl-CoA metabolism, propanoyl-CoA => succinyl-CoA (M00741)

Related pathways:
  Glycolysis / Gluconeogenesis; Citrate cycle (TCA cycle); Glycine, serine and threonine metabolism; Cysteine and methionine metabolism; Valine, leucine and isoleucine degradation; beta-Alanine metabolism; Pyruvate metabolism; C5-Branched dibasic acid metabolism; Pantothenate and CoA biosynthesis
